16bestgem Heterosigma akashiwo: icosapentaenoate biosynthesis III (8-desaturase, mammals)
Organism: Heterosigma akashiwo
3 reactions and 17 genes.

1. RXN-12997
   (2E,11Z,14Z,17Z)-icosatetraenoyl-CoA + NADH + H+ -> (11Z,14Z,17Z)-icosatrienoyl-CoA + NAD+  (cytosol)
   Genes: (H_akashiwo_Contig1084_3_1) or (H_akashiwo_Contig3_209_1) or (H_akashiwo_Contig447_3_1)

2. RXN-13441
   α-linolenoyl-CoA + H+ + malonyl-CoA -> (11Z,14Z,17Z)-3-oxoicosatrienoyl-CoA + CoA + CO2  (cytosol)
   Genes: (H_akashiwo_Contig742_2_1) or (H_akashiwo_Contig3667_1_1 and H_akashiwo_Contig568_4_1 and H_akashiwo_Contig568_5_1 and H_akashiwo_Contig65_35_1) or (H_akashiwo_Contig31_30_1) or (H_akashiwo_Contig70_32_1) or (H_akashiwo_Contig312_18_1) or (H_akashiwo_Contig568_4_1) or (H_akashiwo_Contig3667_1_1 and H_akashiwo_Contig568_5_1) or (H_akashiwo_Contig248_15_1) or (H_akashiwo_Contig2468_1_1) or (H_akashiwo_Contig393_10_1)

3. RXN-12994
   (11Z,14Z,17Z)-3-oxoicosatrienoyl-CoA + NAD(P)H + H+ -> (3R,11Z,14Z,17Z)-3-hydroxyicosatrienoyl-CoA + NAD(P)+  (cytosol)
   Genes: (H_akashiwo_Contig135_9_1 and H_akashiwo_Contig220_6_1) or (H_akashiwo_Contig109_4_1)